# Cyanoamino acid metabolism - Devosia sp. H5989
KEGG pathway deq00460
Organism: Devosia sp. H5989 (Prokaryotes > Bacteria > Alphaproteobacteria > Devosia)
The steps and any description are KEGG's general ones. This genome's genes are matched to them by orthology.
Class: Metabolism > Metabolism of other amino acids

[Reactions]
  alpha-Aminopropiononitrile => Alanine. alpha-Aminopropiononitrile + 2 H2O <=> Alanine + Ammonia (R03542, EC 3.5.5.1). Catalysed by nitrilase: XM25_21595.
  gamma-Amino-gamma-cyanobutanoate => Glutamate. gamma-Amino-gamma-cyanobutanoate + 2 H2O <=> Glutamate + Ammonia (R01887, EC 3.5.5.1). Catalysed by nitrilase: XM25_21595.
  3-Cyano-L-alanine => gamma-Glutamyl-beta-cyanoalanine. 3-Cyano-L-alanine + L-Glutamate <=> gamma-Glutamyl-beta-cyanoalanine + H2O (R03970, EC 2.3.2.2). Catalysed by gamma-glutamyltranspeptidase / glutathione hydrolase: XM25_02295.
  3-Aminopropiononitrile => gamma-Glutamyl-beta-aminopropiononitrile. 3-Aminopropiononitrile + L-Glutamate <=> gamma-Glutamyl-beta-aminopropiononitrile + H2O (R03971, EC 2.3.2.2). Catalysed by gamma-glutamyltranspeptidase / glutathione hydrolase: XM25_02295.
  Dhurrin => (S)-4-Hydroxymandelonitrile. Dhurrin + H2O <=> (S)-4-Hydroxymandelonitrile + beta-D-Glucose (R10035, EC 3.2.1.21). Catalysed by beta-glucosidase: XM25_15900; beta-glucosidase: XM25_00470.
  Glycine <=> L-Serine. 5,10-Methylenetetrahydrofolate + Glycine + H2O <=> Tetrahydrofolate + L-Serine (R00945, EC 2.1.2.1). Catalysed by glycine hydroxymethyltransferase: glyA (XM25_05595).
  Prunasin => Mandelonitrile. Prunasin + H2O <=> Mandelonitrile + D-Glucose (R02558, EC 3.2.1.21). Catalysed by beta-glucosidase: XM25_15900; beta-glucosidase: XM25_00470.
  Amygdalin => Prunasin. Prunasin + D-Glucose <=> Amygdalin + H2O (R02985, EC 3.2.1.21). Catalysed by beta-glucosidase: XM25_15900; beta-glucosidase: XM25_00470.
  Lotaustralin => (2R)-2-Hydroxy-2-methylbutanenitrile. Lotaustralin + H2O <=> (2R)-2-Hydroxy-2-methylbutanenitrile + beta-D-Glucose (R10039, EC 3.2.1.21). Catalysed by beta-glucosidase: XM25_15900; beta-glucosidase: XM25_00470.
  Linamarin => Acetone cyanohydrin. Linamarin + H2O <=> Acetone cyanohydrin + beta-D-Glucose (R10040, EC 3.2.1.21). Catalysed by beta-glucosidase: XM25_15900; beta-glucosidase: XM25_00470.

[Compounds on the reference map, across all species]
Ammonia; Glycine; L-Aspartate; L-Serine; L-Phenylalanine; L-Tyrosine; L-Cysteine; L-Asparagine; L-Valine; Glutamate; L-Isoleucine; Formamide; Mandelonitrile; Prunasin; Hydrogen cyanide; Alanine; Linamarin; 3-Cyano-L-alanine; Acetone cyanohydrin; N-Hydroxy-L-tyrosine; (E)-2-Methylpropanal oxime; (S)-4-Hydroxymandelonitrile; (E)-4-Hydroxyphenylacetaldoxime; Dhurrin; 3-Aminopropiononitrile; gamma-Glutamyl-beta-cyanoalanine; alpha-Aminopropiononitrile; gamma-Amino-gamma-cyanobutanoate; gamma-Glutamyl-beta-aminopropiononitrile; Amygdalin; Lotaustralin; N,N-Dihydroxy-L-tyrosine; Phenylacetonitrile; (Z)-Phenylacetaldehyde oxime; (2R)-2-Hydroxy-2-methylbutanenitrile; (E)-2-Methylbutanal oxime; N-Hydroxy-L-phenylalanine; (E)-Phenylacetaldoxime; N,N-Dihydroxy-L-phenylalanine; N-Hydroxy-L-isoleucine; N,N-Dihydroxy-L-isoleucine; (Z)-2-Methylbutanal oxime; N-Hydroxy-L-valine; N,N-Dihydroxy-L-valine; (Z)-2-Methylpropanal oxime

[Related pathways]
  Alanine, aspartate and glutamate metabolism; Glycine, serine and threonine metabolism; Cysteine and methionine metabolism; Valine, leucine and isoleucine biosynthesis; Tyrosine metabolism; Phenylalanine metabolism; beta-Alanine metabolism; Selenocompound metabolism; D-Amino acid metabolism; Glutathione metabolism; Nitrogen metabolism
